FMN biosynthesis in Pedobacter africanus

Class: Cofactor biosynthesis. Proteins placed by automatic annotation (unreviewed entries).

Sub-pathway: FMN from riboflavin (ATP route)
Step 1 of 1: riboflavin kinase (EC 2.7.1.26); FAD synthase (EC 2.7.7.2). Genes: SAMN04488524_4704 (A0A1W2EDF2)
  riboflavin + ATP = FMN + ADP + H(+) [RHEA:14357]
  FMN + ATP + H(+) = FAD + diphosphate [RHEA:17237]
